Pathway: C5-Branched dibasic acid metabolism - Kosakonia cowanii
KEGG pathway kco00660
Organism: Kosakonia cowanii (Prokaryotes > Bacteria > Enterobacteria > Kosakonia)
Projected from a reference pathway through KEGG orthologs, so not all of it need apply to this organism.
Class: Metabolism > Carbohydrate metabolism

[Isoleucine biosynthesis, pyruvate => 2-oxobutanoate (module M00535, partly present)]
Step 1: Pyruvate => (R)-2-Methylmalate. Reaction R07399. No gene is listed for this step.
Step 2: (R)-2-Methylmalate <=> 2-Methylmaleate. (R)-2-Methylmalate <=> 2-Methylmaleate + H2O (R03896, EC 4.2.1.35). Catalysed by 3-isopropylmalate/(R)-2-methylmalate dehydratase large subunit: BWI95_01935; 3-isopropylmalate/(R)-2-methylmalate dehydratase small subunit: BWI95_01940.
Step 3: 2-Methylmaleate <=> D-erythro-3-Methylmalate. 2-Methylmaleate + H2O <=> D-erythro-3-Methylmalate (R03898, EC 4.2.1.35). Catalysed by 3-isopropylmalate/(R)-2-methylmalate dehydratase large subunit: BWI95_01935; 3-isopropylmalate/(R)-2-methylmalate dehydratase small subunit: BWI95_01940.
Step 4: D-erythro-3-Methylmalate <=> 2-Oxobutanoate. 2-Oxobutanoate + CO2 + NADH + H+ <=> D-erythro-3-Methylmalate + NAD+ (R00994, EC 1.1.1.85). Catalysed by 3-isopropylmalate dehydrogenase: BWI95_01930.

[Further reactions]
- Pyruvate => (S)-2-Acetolactate. (S)-2-Acetolactate + CO2 <=> 2 Pyruvate (R00226, EC 2.2.1.6). Catalysed by acetolactate synthase I/II/III large subunit: BWI95_01915, BWI95_06535, BWI95_08095, BWI95_22990; acetolactate synthase I/III small subunit: BWI95_01910, BWI95_08100; acetolactate synthase II small subunit: BWI95_22985.
- (S)-2-Acetolactate => (R)-Acetoin. (S)-2-Acetolactate <=> (R)-Acetoin + CO2 (R02948, EC 4.1.1.5). Catalysed by acetolactate decarboxylase: BWI95_06540.
- Itaconate <=> Itaconyl-CoA. ATP + Itaconate + CoA <=> ADP + Orthophosphate + Itaconyl-CoA (R02404, EC 6.2.1.5). Catalysed by succinyl-CoA synthetase alpha subunit: BWI95_12415; succinyl-CoA synthetase beta subunit: BWI95_12410.

[Compounds on the reference map, across all species]
Pyruvate; Acetyl-CoA; L-Glutamate; 2-Oxoglutarate; Acetate; Glyoxylate; Propanoyl-CoA; 2-Oxobutanoate; cis-Aconitate; Itaconate; Itaconyl-CoA; 4-Methylene-L-glutamate; (R)-Acetoin; (3S)-Citramalyl-CoA; 4-Methylene-L-glutamine; Mesaconate; 2-Methylmaleate; trans-Aconitate; (R)-2-Methylmalate; (S)-2-Methylmalate; 2-Hydroxyglutarate; Propanoyl phosphate; L-threo-3-Methylaspartate; (S)-2-Acetolactate; L-erythro-3-Methylmalyl-CoA; 2-Methylfumaryl-CoA; L-threo-3-Methylmalate; Methyloxaloacetate; D-threo-3-Methylmalate; D-erythro-3-Methylmalate; Parapyruvate; 4-Hydroxy-4-methylglutamate; 4-Methylene-2-oxoglutarate; 4-Methyl-L-glutamate; 2-Hydroxyparaconate

[Related pathways]
- Glycolysis / Gluconeogenesis; Citrate cycle (TCA cycle); Alanine, aspartate and glutamate metabolism; Valine, leucine and isoleucine biosynthesis; Pyruvate metabolism; Propanoate metabolism; Nicotinate and nicotinamide metabolism
